Organism: Quercus lobata
Source: ValleyoakCyc enzyme list, placed on PMN pathways by enzyme name (computationally predicted pathway/genome database)

Steps:
1. UDP-α-D-xylose <=> UDP-β-L-arabinopyranose (EC 5.1.3.5)
   enzyme: UDP-xylose 4-epimerase, encoded by QL05P064849, QL10P028621, QL10P029380, QL11P055486, QL12P017699

Genes (5): QL05P064849, QL10P028621, QL10P029380, QL11P055486, UGE1

The pathway described above is: UDP-β-L-arabinose biosynthesis I (from UDP-α-D-xylose)

Identifier: PWY-63
Synonyms: UDP-L-arabinose biosynthesis (de novo synthesis); UDP-L-arabinose biosynthesis I (from UDP-xylose)
Pathway class: UDP-sugar Biosynthesis
Part of: UDP-sugars interconversion
Linked pathways: UDP-α-D-xylose -> UDP-α-D-xylose biosynthesis
Evidence in the reference record: computational

Summary (from the reference record of this pathway):
General Information: L-Arabinose, the 4-epimer of D-xylose, is a monosaccharide found primarily in plants. It is mainly present in cell wall polymers such as pectic (rhamnogalacturonan I, rhamnogalacturonan II) and hemicellulosic (xylan, xyloglucan) components, as well as in the glycosyl-moieties of proteins such as arabinogalactan proteins and extensions [PMID 10517829, 10640355]. Although little is known of the incorporation of arabinose into these polymers or the contribution of the arabinosyl-substituents to the functions of the wall polymers, it has been demonstrated that arabinose-containing polymers are derived from UDP-L-arabinose, the activated sugar used by arabinosyltransferases. The formation of UDP-L-arabinose occurs via two routes: a) the de novo synthesis route (this pathway) involves the epimerisation of UDP-D-xylose by a UDP-D-xylose 4-epimerase, and b) a salvage pathway leading to the formation of UDP-L-arabinose from free arabinose (UDP-β-L-arabinose biosynthesis II (from β-L-arabinose)). Key Notes on the Enzymes: Few UDP-D-xylose 4-epimerases have been described in the literature although this enzymatic activity has been described for several plants [PMID 192218, 192219, 13821949, 5483919]. One has been purified from wheat germ extract. When the enzymatic activity of this enzyme was tested, the reversible conversion of UDP-L-arabinose (UDP-L-Ara) to UDP-D-xylose (UDP-D-Xyl) was achieved with an equilibrium constant of 1.25 [PMID 5483919]. More recently, the Arabidopsis thaliana MUR4 mutant was described which was shown to be affected in its ability to epimerize UDP-D-Xyl to UDP-L-Ara [PMID 10517829, 12566589]. Although the MUR4 protein was expressed in transgenic yeast cells and shown to possess UDP-D-xylose 4-epimerase activity, the corresponding enzyme has not yet been fully purified. Important Note: In cell wall the majority of arabinose is in a furanose, not pyranose, configuration.
